# Cyanoamino acid metabolism - Nocardioides seonyuensis
KEGG pathway nsn00460
Organism: Nocardioides seonyuensis (Prokaryotes > Bacteria > Actinomycetota > Nocardioides)
Genes are placed on KEGG's reference pathway by orthology. The organism may not use every step.
Only part of this genome's gene assignments is listed here.
Class: Metabolism > Metabolism of other amino acids

Reactions:
3-Cyano-L-alanine => gamma-Glutamyl-beta-cyanoalanine. 3-Cyano-L-alanine + L-Glutamate <=> gamma-Glutamyl-beta-cyanoalanine + H2O (R03970, EC 2.3.2.2). Catalysed by gamma-glutamyltranspeptidase / glutathione hydrolase: ggt (EXE58_11665).
3-Aminopropiononitrile => gamma-Glutamyl-beta-aminopropiononitrile. 3-Aminopropiononitrile + L-Glutamate <=> gamma-Glutamyl-beta-aminopropiononitrile + H2O (R03971, EC 2.3.2.2). Catalysed by gamma-glutamyltranspeptidase / glutathione hydrolase: ggt.
Dhurrin => (S)-4-Hydroxymandelonitrile. Dhurrin + H2O <=> (S)-4-Hydroxymandelonitrile + beta-D-Glucose (R10035, EC 3.2.1.21). Catalysed by beta-glucosidase: EXE58_08580, EXE58_08870.
Glycine <=> L-Serine. 5,10-Methylenetetrahydrofolate + Glycine + H2O <=> Tetrahydrofolate + L-Serine (R00945, EC 2.1.2.1). Catalysed by glycine hydroxymethyltransferase: EXE58_16200.
Prunasin => Mandelonitrile. Prunasin + H2O <=> Mandelonitrile + D-Glucose (R02558, EC 3.2.1.21). Catalysed by beta-glucosidase: EXE58_08580, EXE58_08870.
Amygdalin => Prunasin. Prunasin + D-Glucose <=> Amygdalin + H2O (R02985, EC 3.2.1.21). Catalysed by beta-glucosidase: EXE58_08580, EXE58_08870.
Lotaustralin => (2R)-2-Hydroxy-2-methylbutanenitrile. Lotaustralin + H2O <=> (2R)-2-Hydroxy-2-methylbutanenitrile + beta-D-Glucose (R10039, EC 3.2.1.21). Catalysed by beta-glucosidase: EXE58_08580, EXE58_08870.
Linamarin => Acetone cyanohydrin. Linamarin + H2O <=> Acetone cyanohydrin + beta-D-Glucose (R10040, EC 3.2.1.21). Catalysed by beta-glucosidase: EXE58_08580, EXE58_08870.
